RNA biosynthesis > RNA polymerase III-dependent transcription > regulatory protein (MAF1)
Sequoiadendron giganteum, MapMan bin assignment (PLAZA 5.0)

Identifier: 15.4.7
Parent bin: RNA biosynthesis > RNA polymerase III-dependent transcription

Genes assigned to this bin (3):
- SEGI_23519
- SEGI_16480
- SEGI_41622
